One subsystem of EMBL GEMs Colwellia marinimaniae MTCD1, a genome-scale metabolic model of Colwellia marinimaniae MTCD1: 46 reactions and 23 genes.
The model file names no subsystems; reactions are grouped by the subsystem or pathway that their identifiers have in BiGG, VMH, KEGG or MetaCyc, so a group may be only a fragment of its pathway.

1. Enterobacterial common antigen transferase (flippase, cytoplasm to periplasm)
   Undecaprenyl-diphospho N-acetylglucosamine-N-acetylmannosaminuronate-N-acetamido-4,6-dideoxy-D-galactose [cytosol] => Undecaprenyl-diphospho N-acetylglucosamine-N-acetylmannosaminuronate-N-acetamido-4,6-dideoxy-D-galactose [periplasm]

2. Enterobacterial common antigen polymerase (periplasm)
   2 Undecaprenyl-diphospho N-acetylglucosamine-N-acetylmannosaminuronate-N-acetamido-4,6-dideoxy-D-galactose => (enterobacterial common antigen)x2 undecaprenyl-diphosphate + H+ + Undecaprenyl diphosphate  (periplasm)

3. Enterobacterial common antigen polymerase (periplasm)
   (enterobacterial common antigen)x2 undecaprenyl-diphosphate + Undecaprenyl-diphospho N-acetylglucosamine-N-acetylmannosaminuronate-N-acetamido-4,6-dideoxy-D-galactose => (enterobacterial common antigen)x3 undecaprenyl-diphosphate + H+ + Undecaprenyl diphosphate  (periplasm)

4. Enterobacterial common antigen polymerase (periplasm)
   (enterobacterial common antigen)x3 undecaprenyl-diphosphate + Undecaprenyl-diphospho N-acetylglucosamine-N-acetylmannosaminuronate-N-acetamido-4,6-dideoxy-D-galactose => (enterobacterial common antigen)x4 undecaprenyl-diphosphate + H+ + Undecaprenyl diphosphate  (periplasm)

5. Enterobacterial common antigen (x4) O-antigen ligase (periplasm)
   Core oligosaccharide lipid A + (enterobacterial common antigen)x4 undecaprenyl-diphosphate => (enterobacterial common antigen)x4 core oligosaccharide lipid A + H+ + Undecaprenyl diphosphate  (periplasm)

6. Enterobacterial common antigen (x4) core oligosaccharide lipid A transport via ABC system (periplasm to extracellular)
   ATP [cytosol] + H2O [cytosol] + (enterobacterial common antigen)x4 core oligosaccharide lipid A [periplasm] => ADP [cytosol] + H+ [cytosol] + Phosphate [cytosol] + (enterobacterial common antigen)x4 core oligosaccharide lipid A [extracellular space]
   Genes: WP_057179677.1 and WP_057179678.1 and WP_057182598.1 and WP_057182599.1 and WP_057182601.1

7. KDO(2)-lipid IV A transport via ABC system (periplasm to extracellular)
   ATP [cytosol] + H2O [cytosol] + KDO(2)-lipid IV(A) [periplasm] => ADP [cytosol] + H+ [cytosol] + Phosphate [cytosol] + KDO(2)-lipid IV(A) [extracellular space]
   Genes: WP_057179677.1 and WP_057179678.1 and WP_057182598.1 and WP_057182599.1 and WP_057182601.1

8. 3-deoxy -D-manno-octulosonic -acid 8-phosphate synthase, EC 2.5.1.55
   D-Arabinose 5-phosphate + H2O + Phosphoenolpyruvate => 3-Deoxy-D-manno-octulosonate 8-phosphate + Phosphate  (cytosol)
   Genes: WP_057181553.1

9. 3-deoxy-manno-octulosonate-8-phosphatase, EC 3.1.3.45
   H2O + 3-Deoxy-D-manno-octulosonate 8-phosphate => 3-Deoxy-D-manno-2-octulosonate + Phosphate  (cytosol)
   Genes: WP_057182597.1

10. 3-deoxy-manno-octulosonate cytidylyltransferase, EC 2.7.7.38
   CTP + 3-Deoxy-D-manno-2-octulosonate => CMP-3-deoxy-D-manno-octulosonate + Diphosphate  (cytosol)
   Genes: WP_057181250.1

11. 3-deoxy-D-manno-octulosonic acid transferase, EC 2.4.99.12
   CMP-3-deoxy-D-manno-octulosonate + 2,3,2'3'-Tetrakis(beta-hydroxymyristoyl)-D-glucosaminyl-1,6-beta-D-glucosamine 1,4'-bisphosphate => CMP + H+ + KDO-lipid IV(A)  (cytosol)
   Genes: WP_057179215.1

12. 3-deoxy-D-manno-octulosonic acid transferase, EC 2.4.99.13
   CMP-3-deoxy-D-manno-octulosonate + KDO-lipid IV(A) => CMP + H+ + KDO(2)-lipid IV(A)  (cytosol)
   Genes: WP_057179215.1

13. Endotoxin Synthesis (lauroyl transferase), EC 2.3.1.241
   Dodecanoyl-ACP (n-C12:0ACP) + KDO(2)-lipid IV(A) => Acyl carrier protein + KDO(2)-lipid IV(A) with laurate  (cytosol)
   Genes: WP_057182021.1

14. UDP-N-acetylglucosamine acyltransferase, EC 2.3.1.129
   (R)-3-Hydroxytetradecanoyl-[acyl-carrier protein] + UDP-N-acetyl-D-glucosamine <=> Acyl carrier protein + UDP-3-O-(3-hydroxytetradecanoyl)-N-acetylglucosamine  (cytosol)
   Genes: WP_057180292.1 or (WP_011043112.1 and WP_057180292.1)

15. UDP-3-O-acetylglucosamine deacetylase, EC 3.5.1.108
   H2O + UDP-3-O-(3-hydroxytetradecanoyl)-N-acetylglucosamine => Acetate + UDP-3-O-(3-hydroxytetradecanoyl)-D-glucosamine  (cytosol)
   Genes: WP_057182486.1

16. UDP-3-O-(3-hydroxymyristoyl)glucosamine acyltransferase, EC 2.3.1.191
   (R)-3-Hydroxytetradecanoyl-[acyl-carrier protein] + UDP-3-O-(3-hydroxytetradecanoyl)-D-glucosamine => Acyl carrier protein + H+ + UDP-2,3-bis(3-hydroxytetradecanoyl)glucosamine  (cytosol)
   Genes: WP_057180289.1

17. Lipid A disaccaride synthase, EC 2.4.1.182
   2,3-Bis(3-hydroxytetradecanoyl)-beta-D-glucosaminyl 1-phosphate + UDP-2,3-bis(3-hydroxytetradecanoyl)glucosamine => H+ + Lipid A Disaccharide + UDP  (cytosol)
   Genes: WP_057180294.1

18. Tetraacyldisaccharide 4'kinase, EC 2.7.1.130
   ATP + Lipid A Disaccharide => ADP + H+ + 2,3,2'3'-Tetrakis(beta-hydroxymyristoyl)-D-glucosaminyl-1,6-beta-D-glucosamine 1,4'-bisphosphate  (cytosol)
   Genes: WP_057181252.1

19. UDP-sugar hydrolase, EC 3.6.1.54
   H2O + UDP-2,3-bis(3-hydroxytetradecanoyl)glucosamine => 2 H+ + 2,3-Bis(3-hydroxytetradecanoyl)-beta-D-glucosaminyl 1-phosphate + UMP  (cytosol)
   Genes: WP_057181759.1

20. Endotoxin Synthesis (myristoyl transferase), EC 2.3.1.243
   KDO(2)-lipid IV(A) with laurate + Myristoyl-ACP (n-C14:0ACP) => Acyl carrier protein + KDO(2)-lipid (A)  (cytosol)

21. Heptosyltransferase I (LPS core synthesis), EC 2.4
   ADP-L-glycero-D-manno-heptose + KDO(2)-lipid (A) => ADP + H+ + Heptosyl-kdo2-lipidA  (cytosol)

22. Heptosyltransferase II (LPS core synthesis), EC 2
   ADP-L-glycero-D-manno-heptose + Heptosyl-kdo2-lipidA => ADP + H+ + Heptosyl-heptosyl-kdo2-lipidA  (cytosol)

23. LPS heptose kinase I (LPS core synthesis)
   ATP + Heptosyl-heptosyl-kdo2-lipidA => ADP + H+ + Phospho-heptosyl-heptosyl-kdo2-lipidA  (cytosol)

24. Heptosyltransferase III (LPS core synthesis)
   ADP-L-glycero-D-manno-heptose + Phospho-heptosyl-heptosyl-kdo2-lipidA => ADP + H+ + Heptosyl-phospho-heptosyl-heptosyl-kdo2-lipidA  (cytosol)

25. LPS heptose kinase II (LPS core synthesis)
   ATP + Heptosyl-phospho-heptosyl-heptosyl-kdo2-lipidA => ADP + H+ + Phospho-heptosyl-phospho-heptosyl-heptosyl-kdo2-lipidA  (cytosol)

26. 3-deoxy-D-manno-octulosonic acid transferase III (LPS core biosynthesis)
   CMP-3-deoxy-D-manno-octulosonate + Phospho-heptosyl-phospho-heptosyl-heptosyl-kdo2-lipidA => CMP + H+ + Kdo-phospho-heptosyl-phospho-heptosyl-heptosyl-kdo2-lipidA  (cytosol)

27. Rhamnosyltransferase I (LPS core biosynthesis)
   DTDP-L-rhamnose + Kdo-phospho-heptosyl-phospho-heptosyl-heptosyl-kdo2-lipidA => DTDP + H+ + Inner core oligosaccharide lipid A (E coli)  (cytosol)

28. Glucosyltransferase I (LPS core synthesis)
   Inner core oligosaccharide lipid A (E coli) + UDPglucose => Glucosyl-inner core oligosaccharide lipid A + H+ + UDP  (cytosol)

29. Galactosyltransferase I (LPS core synthesis)
   Glucosyl-inner core oligosaccharide lipid A + UDPglucose => Galactosyl-glucosyl-inner core oligosaccharide lipid A + H+ + UDP  (cytosol)
   Genes: WP_057182056.1

30. Glucosyltransferase II (LPS core synthesis)
   Galactosyl-glucosyl-inner core oligosaccharide lipid A + UDPglucose => Glucosyl-galactosyl-glucosyl-inner core oligosaccharide lipid A + H+ + UDP  (cytosol)

31. Glucosyltransferase III (LPS core synthesis)
   Glucosyl-galactosyl-glucosyl-inner core oligosaccharide lipid A + UDPglucose => Glucosyl-glucosyl-galactosyl-glucosyl-inner core oligosaccharide lipid A + H+ + UDP  (cytosol)

32. Heptosyltransferase IV (LPS core synthesis), EC 2.4.1.56
   ADP-L-glycero-D-manno-heptose + Glucosyl-glucosyl-galactosyl-glucosyl-inner core oligosaccharide lipid A => ADP + Core oligosaccharide lipid A + H+  (cytosol)

33. Core oligosaccharide lipid A transport via ABC system (periplasm)
   ATP [cytosol] + Core oligosaccharide lipid A [cytosol] + H2O [cytosol] => ADP [cytosol] + H+ [cytosol] + Phosphate [cytosol] + Core oligosaccharide lipid A [periplasm]
   Genes: WP_082606514.1

34. Core oligosaccharide lipid A transport via ABC system (periplasm to extracellular)
   ATP [cytosol] + H2O [cytosol] + Core oligosaccharide lipid A [periplasm] => ADP [cytosol] + H+ [cytosol] + Phosphate [cytosol] + Core oligosaccharide lipid A [extracellular space]
   Genes: WP_057179677.1 and WP_057179678.1 and WP_057182598.1 and WP_057182599.1 and WP_057182601.1

35. Lipid A transport via ABC system (periplasm)
   ATP [cytosol] + H2O [cytosol] + KDO(2)-lipid (A) [cytosol] => ADP [cytosol] + H+ [cytosol] + Phosphate [cytosol] + KDO(2)-lipid (A) [periplasm]
   Genes: WP_057179347.1 or WP_082606514.1

36. Lipid A transport via ABC system (periplasm to extracellular)
   ATP [cytosol] + H2O [cytosol] + KDO(2)-lipid (A) [periplasm] => ADP [cytosol] + H+ [cytosol] + Phosphate [cytosol] + KDO(2)-lipid (A) [extracellular space]
   Genes: WP_057179677.1 and WP_057179678.1 and WP_057182598.1 and WP_057182599.1 and WP_057182601.1

37. Endotoxin Synthesis (palmitoleoyl ACP)
   Cis-hexadec-9-enoyl-[acyl-carrier protein] (n-C16:1) + KDO(2)-lipid IV(A) => Acyl carrier protein + KDO(2)-lipid IV(A) with palmitoleoyl  (cytosol)
   Genes: WP_057182021.1

38. Endotoxin Synthesis (myristoyl transferase)
   KDO(2)-lipid IV(A) with palmitoleoyl + Myristoyl-ACP (n-C14:0ACP) => Acyl carrier protein + Cold adapted KDO(2)-lipid (A)  (cytosol)

39. Lipid (cold) A transport via ABC system (periplasm)
   ATP [cytosol] + H2O [cytosol] + Cold adapted KDO(2)-lipid (A) [cytosol] => ADP [cytosol] + H+ [cytosol] + Phosphate [cytosol] + Cold adapted KDO(2)-lipid (A) [periplasm]
   Genes: WP_082606514.1

40. Cold lipid A transport via ABC system (periplasm to extracellular)
   ATP [cytosol] + H2O [cytosol] + Cold adapted KDO(2)-lipid (A) [periplasm] => ADP [cytosol] + H+ [cytosol] + Phosphate [cytosol] + Cold adapted KDO(2)-lipid (A) [extracellular space]
   Genes: WP_057179677.1 and WP_057179678.1 and WP_057182598.1 and WP_057182599.1 and WP_057182601.1

41. Sedoheptulose 7-phosphate isomerase, EC 5.3.1.28
   Sedoheptulose 7-phosphate => D-Glycero-D-manno-heptose 7-phosphate  (cytosol)
   Genes: WP_057181140.1 or WP_057182461.1

42. D-glycero-D-manno-heptose 7-phosphate kinase
   ATP + D-Glycero-D-manno-heptose 7-phosphate => ADP + D-Glycero-D-manno-heptose 1,7-bisphosphate + H+  (cytosol)
   Genes: WP_057181065.1

43. D-glycero-D-manno-heptose 1,7-bisphosphate phosphatase
   D-Glycero-D-manno-heptose 1,7-bisphosphate + H2O => D-Glycero-D-manno-heptose 1-phosphate + Phosphate  (cytosol)

44. D-glycero-D-manno-hepose 1-phosphate adenyltransferase, EC 2.7.7.70
   ATP + D-Glycero-D-manno-heptose 1-phosphate + H+ => ADP-D-glycero-D-manno-heptose + Diphosphate  (cytosol)
   Genes: WP_057181065.1

45. ADP-D-glycero-D-manno-heptose epimerase, EC 5.1.3.20
   ADP-D-glycero-D-manno-heptose => ADP-L-glycero-D-manno-heptose  (cytosol)

46. Undecaprenyl phosphate transport (cytoplasm to periplasm)
   Undecaprenyl phosphate [periplasm] => Undecaprenyl phosphate [cytosol]

Subsystem: Lipopolysaccharide Biosynthesis / Recycling